Quinolate metabolism in Mytilus coruscus

Class: Secondary metabolite metabolism. Proteins placed by automatic annotation (unreviewed entries).

Member: aminocarboxymuconate-semialdehyde decarboxylase (EC 4.1.1.45). Genes: MCOR_26739 (A0A6J8C5N0)
  (2Z,4Z)-2-amino-3-carboxymuconate 6-semialdehyde + H(+) = 2-aminomuconate 6-semialdehyde + CO2 [RHEA:16557]
